EMBL GEMs Faecalicatena contorta 2789STDY5834876: Glycerophospholipid metabolism
Organism: Faecalicatena contorta 2789STDY5834876
104 reactions and 17 genes.
The model file names no subsystems; reactions are grouped by the subsystem or pathway that their identifiers have in BiGG, VMH, KEGG or MetaCyc, so a group may be only a fragment of its pathway.

1. Acyl-(acyl carrier protein):phosphate acyltransferase (C12:0) (ACPPAT120)
   Dodecanoyl-ACP (n-C12:0ACP) + H+ + Phosphate → Acyl carrier protein + Dodecanoly-phosphate (n-C12:0)  (cytosol)

2. Acyl-phosphate:glycerol-3-phosphate acyltransferase (C12:0) (APG3PAT120)
   Dodecanoly-phosphate (n-C12:0) + Glycerol 3-phosphate → 1-dodecanoyl-sn-glycerol 3-phosphate + H+ + Phosphate  (cytosol)
   Genes: WP_055151286.1

3. 1-tetradecanoyl-sn-glycerol 3-phosphate O-acyltransferase (n-C12:0) (AGPAT120), EC 2.3.1.51
   1-dodecanoyl-sn-glycerol 3-phosphate + Dodecanoyl-ACP (n-C12:0ACP) → Acyl carrier protein + 1,2-didodecanoyl-sn-glycerol 3-phosphate  (cytosol)
   Genes: WP_050640665.1

4. CDP-diacylglycerol synthetase (n-C12:0) (DASYN120), EC 2.7.7.41
   CTP + H+ + 1,2-didodecanoyl-sn-glycerol 3-phosphate → CDP-1,2-didodecanoylglycerol + Diphosphate  (cytosol)
   Genes: WP_050638663.1 or WP_050642796.1

5. Phosphatidylglycerol synthase (n-C12:0) (PGSA120), EC 2.7.8.5
   CDP-1,2-didodecanoylglycerol + Glycerol 3-phosphate → CMP + H+ + Phosphatidylglycerophosphate (didodecanoyl, n-C12:0)  (cytosol)
   Genes: WP_050642454.1 or WP_055153638.1

6. Acylphosphatase (C12:0) (APH120)
   Dodecanoly-phosphate (n-C12:0) + H2O → Dodecanoate (n-C12:0) + 2 H+ + Phosphate  (cytosol)
   Genes: WP_055153619.1

7. 2-acyl-glycerophospho-ethanolamine acyltransferase (n-C12:0) (2AGPEAT120)
   2-Acyl-sn-glycero-3-phosphoethanolamine (n-C12:0) + ATP + Dodecanoate (n-C12:0) → AMP + Phosphatidylethanolamine (didodecanoyl, n-C12:0) + Diphosphate  (cytosol)
   Genes: WP_055151212.1

8. 2-acyl-glycerophospho-glycerol acyltransferase (n-C12:0) (2AGPGAT120)
   2-Acyl-sn-glycero-3-phosphoglycerol (n-C12:0) + ATP + Dodecanoate (n-C12:0) → AMP + Phosphatidylglycerol (didodecanoyl, n-C12:0) + Diphosphate  (cytosol)
   Genes: WP_055151212.1

9. Acyl-(acyl carrier protein):phosphate acyltransferase (C14:1) (ACPPAT141)
   H+ + Phosphate + Cis-tetradec-7-enoyl-[acyl-carrier protein] (n-C14:1) → Acyl carrier protein + Tetradecanoyl-phosphate (n-C14:1)  (cytosol)

10. Acyl-phosphate:glycerol-3-phosphate acyltransferase (C14:1) (APG3PAT141)
   Glycerol 3-phosphate + Tetradecanoyl-phosphate (n-C14:1) → 1-tetradec-7-enoyl-sn-glycerol 3-phosphate + H+ + Phosphate  (cytosol)
   Genes: WP_055151286.1

11. 1-tetradec-7-enoyl-sn-glycerol 3-phosphate O-acyltransferase (n-C14:1) (AGPAT141), EC 2.3.1.51
   1-tetradec-7-enoyl-sn-glycerol 3-phosphate + Cis-tetradec-7-enoyl-[acyl-carrier protein] (n-C14:1) → Acyl carrier protein + 1,2-ditetradec-7-enoyl-sn-glycerol 3-phosphate  (cytosol)

12. CDP-diacylglycerol synthetase (n-C14:1) (DASYN141), EC 2.7.7.41
   CTP + H+ + 1,2-ditetradec-7-enoyl-sn-glycerol 3-phosphate → CDP-1,2-ditetradec-7-enoylglycerol + Diphosphate  (cytosol)
   Genes: WP_050638663.1

13. Phosphatidylglycerol synthase (n-C14:1) (PGSA141)
   CDP-1,2-ditetradec-7-enoylglycerol + Glycerol 3-phosphate → CMP + H+ + Phosphatidylglycerophosphate (ditetradec-7-enoyl, n-C14:1)  (cytosol)
   Genes: WP_055153638.1

14. Acyl-(acyl carrier protein):phosphate acyltransferase (C18:1) (ACPPAT181)
   H+ + Cis-octadec-11-enoyl-[acyl-carrier protein] (n-C18:1) + Phosphate → Acyl carrier protein + Octadecanoyl-phosphate (n-C18:1)  (cytosol)

15. Acyl-phosphate:glycerol-3-phosphate acyltransferase (C18:1) (APG3PAT181)
   Glycerol 3-phosphate + Octadecanoyl-phosphate (n-C18:1) → 1-octadec-11-enoyl-sn-glycerol 3-phosphate + H+ + Phosphate  (cytosol)
   Genes: WP_055151286.1

16. 1-octadec-7-enoyl-sn-glycerol 3-phosphate O-acyltransferase (n-C18:1) (AGPAT181), EC 2.3.1.51
   1-octadec-11-enoyl-sn-glycerol 3-phosphate + Cis-octadec-11-enoyl-[acyl-carrier protein] (n-C18:1) → Acyl carrier protein + 1,2-dioctadec-11-enoyl-sn-glycerol 3-phosphate  (cytosol)
   Genes: WP_050640665.1

17. CDP-diacylglycerol synthetase (n-C18:1) (DASYN181), EC 2.7.7.41
   CTP + H+ + 1,2-dioctadec-11-enoyl-sn-glycerol 3-phosphate → CDP-1,2-dioctadec-11-enoylglycerol + Diphosphate  (cytosol)
   Genes: WP_050638663.1 or WP_050642796.1

18. Phosphatidylglycerol synthase (n-C18:1) (PGSA181), EC 2.7.8.5
   CDP-1,2-dioctadec-11-enoylglycerol + Glycerol 3-phosphate → CMP + H+ + Phosphatidylglycerophosphate (dioctadec-11-enoyl, n-C18:1)  (cytosol)
   Genes: WP_050642454.1 or WP_055153638.1

19. Phosphatidylserine syntase (n-C18:1) (PSSA181), EC 2.7.8.8
   CDP-1,2-dioctadec-11-enoylglycerol + L-Serine → CMP + H+ + Phosphatidylserine (dioctadec-11-enoyl, n-C18:1)  (cytosol)
   Genes: WP_050641275.1

20. Phosphatidylserine decarboxylase (n-C18:1) (PSD181), EC 4.1.1.65
   H+ + Phosphatidylserine (dioctadec-11-enoyl, n-C18:1) → CO2 + Phosphatidylethanolamine (dioctadec-11-enoyl, n-C18:1)  (cytosol)
   Genes: WP_083487045.1

21. Acylphosphatase (C18:1) (APH181)
   H2O + Octadecanoyl-phosphate (n-C18:1) → 2 H+ + Octadecenoate (n-C18:1) + Phosphate  (cytosol)
   Genes: WP_055153619.1

22. 2-acyl-glycerophospho-ethanolamine acyltransferase (n-C18:1) (2AGPEAT181)
   2-Acyl-sn-glycero-3-phosphoethanolamine (n-C18:1) + ATP + Octadecenoate (n-C18:1) → AMP + Phosphatidylethanolamine (dioctadec-11-enoyl, n-C18:1) + Diphosphate  (cytosol)
   Genes: WP_055151212.1

23. 2-acyl-glycerophospho-glycerol acyltransferase (n-C18:1) (2AGPGAT181)
   2-Acyl-sn-glycero-3-phosphoglycerol (n-C18:1) + ATP + Octadecenoate (n-C18:1) → AMP + Phosphatidylglycerol (dioctadec-11-enoyl, n-C18:1) + Diphosphate  (cytosol)
   Genes: WP_055151212.1

24. Lysophospholipase L2 (2-acylglycerophosphotidate, n-C12:0) (LPLIPAL2A120), EC 3.1.1.5
   2-dodecanoyl-sn-glycerol 3-phosphate + H2O → Dodecanoate (n-C12:0) + Glycerol 3-phosphate + 2 H+  (cytosol)

25. Glycerol-3-phosphate acyltransferase (C12:0) (G3PAT120), EC 2.3.1.15
   Dodecanoyl-ACP (n-C12:0ACP) + Glycerol 3-phosphate → 1-dodecanoyl-sn-glycerol 3-phosphate + Acyl carrier protein  (cytosol)
   Genes: WP_055151302.1

26. Glycerol-3-phosphate acyltransferase (C14:0) (G3PAT140), EC 2.3.1.15
   Glycerol 3-phosphate + Myristoyl-ACP (n-C14:0ACP) → 1-tetradecanoyl-sn-glycerol 3-phosphate + Acyl carrier protein  (cytosol)
   Genes: WP_055151302.1

27. 1-tetradecanoyl-sn-glycerol 3-phosphate O-acyltransferase (n-C14:0) (AGPAT140), EC 2.3.1.51
   1-tetradecanoyl-sn-glycerol 3-phosphate + Myristoyl-ACP (n-C14:0ACP) → Acyl carrier protein + 1,2-ditetradecanoyl-sn-glycerol 3-phosphate  (cytosol)
   Genes: WP_050640665.1

28. CDP-diacylglycerol synthetase (n-C14:0) (DASYN140), EC 2.7.7.41
   CTP + H+ + 1,2-ditetradecanoyl-sn-glycerol 3-phosphate → CDP-1,2-ditetradecanoylglycerol + Diphosphate  (cytosol)
   Genes: WP_050638663.1 or WP_050642796.1

29. Phosphatidylglycerol synthase (n-C14:0) (PGSA140)
   CDP-1,2-ditetradecanoylglycerol + Glycerol 3-phosphate → CMP + H+ + Phosphatidylglycerophosphate (ditetradecanoyl, n-C14:0)  (cytosol)
   Genes: WP_050642454.1 or WP_055153638.1

30. Phosphatidylserine syntase (n-C14:0) (PSSA140)
   CDP-1,2-ditetradecanoylglycerol + L-Serine → CMP + H+ + Phosphatidylserine (ditetradecanoyl, n-C14:0)  (cytosol)
   Genes: WP_050641275.1

31. Phosphatidylserine decarboxylase (n-C14:0) (PSD140)
   H+ + Phosphatidylserine (ditetradecanoyl, n-C14:0) → CO2 + Phosphatidylethanolamine (ditetradecanoyl, n-C14:0)  (cytosol)
   Genes: WP_083487045.1

32. Glycerol-3-phosphate acyltransferase (C16:0) (G3PAT160), EC 2.3.1.15
   Glycerol 3-phosphate + Palmitoyl-ACP (n-C16:0ACP) → 1-hexadecanoyl-sn-glycerol 3-phosphate + Acyl carrier protein  (cytosol)
   Genes: WP_055151302.1 or WP_083487143.1

33. 1-hexadecanoyl-sn-glycerol 3-phosphate O-acyltransferase (n-C16:0) (AGPAT160), EC 2.3.1.51
   1-hexadecanoyl-sn-glycerol 3-phosphate + Palmitoyl-ACP (n-C16:0ACP) → Acyl carrier protein + 1,2-dihexadecanoyl-sn-glycerol 3-phosphate  (cytosol)
   Genes: WP_050640665.1

34. CDP-diacylglycerol synthetase (n-C16:0) (DASYN160), EC 2.7.7.41
   CTP + H+ + 1,2-dihexadecanoyl-sn-glycerol 3-phosphate → CDP-1,2-dihexadecanoylglycerol + Diphosphate  (cytosol)
   Genes: WP_050638663.1 or WP_050642796.1

35. Phosphatidylglycerol synthase (n-C16:0) (PGSA160), EC 2.7.8.5
   CDP-1,2-dihexadecanoylglycerol + Glycerol 3-phosphate → CMP + H+ + Phosphatidylglycerophosphate (dihexadecanoyl, n-C16:0)  (cytosol)
   Genes: WP_050642454.1 or WP_055153638.1

36. Phosphatidylserine syntase (n-C16:0) (PSSA160), EC 2.7.8.8
   CDP-1,2-dihexadecanoylglycerol + L-Serine → CMP + H+ + Phosphatidylserine (dihexadecanoyl, n-C16:0)  (cytosol)
   Genes: WP_050641275.1

37. Phosphatidylserine decarboxylase (n-C16:0) (PSD160), EC 4.1.1.65
   H+ + Phosphatidylserine (dihexadecanoyl, n-C16:0) → CO2 + Phosphatidylethanolamine (dihexadecanoyl, n-C16:0)  (cytosol)
   Genes: WP_083487045.1

38. Glycerol-3-phosphate acyltransferase (C16:1) (G3PAT161), EC 2.3.1.15
   Glycerol 3-phosphate + Cis-hexadec-9-enoyl-[acyl-carrier protein] (n-C16:1) → 1-hexadec-9-enoyl-sn-glycerol 3-phosphate + Acyl carrier protein  (cytosol)
   Genes: WP_055151302.1 or WP_083487143.1

39. 1-hexadec-7-enoyl-sn-glycerol 3-phosphate O-acyltransferase (n-C16:1) (AGPAT161), EC 2.3.1.51
   1-hexadec-9-enoyl-sn-glycerol 3-phosphate + Cis-hexadec-9-enoyl-[acyl-carrier protein] (n-C16:1) → Acyl carrier protein + 1,2-dihexadec-9-enoyl-sn-glycerol 3-phosphate  (cytosol)
   Genes: WP_050640665.1

40. CDP-diacylglycerol synthetase (n-C16:1) (DASYN161), EC 2.7.7.41
   CTP + H+ + 1,2-dihexadec-9-enoyl-sn-glycerol 3-phosphate → CDP-1,2-dihexadec-9-enoylglycerol + Diphosphate  (cytosol)
   Genes: WP_050638663.1 or WP_050642796.1

41. Phosphatidylglycerol synthase (n-C16:1) (PGSA161), EC 2.7.8.5
   CDP-1,2-dihexadec-9-enoylglycerol + Glycerol 3-phosphate → CMP + H+ + Phosphatidylglycerophosphate (dihexadec-9-enoyl, n-C16:1)  (cytosol)
   Genes: WP_050642454.1 or WP_055153638.1

42. Glycerol-3-phosphate acyltransferase (C18:0) (G3PAT180), EC 2.3.1.15
   Glycerol 3-phosphate + Octadecanoyl-ACP (n-C18:0ACP) → 1-octadecanoyl-sn-glycerol 3-phosphate + Acyl carrier protein  (cytosol)
   Genes: WP_055151302.1 or WP_083487143.1

43. 1-octadecanoyl-sn-glycerol 3-phosphate O-acyltransferase (n-C18:0) (AGPAT180), EC 2.3.1.51
   1-octadecanoyl-sn-glycerol 3-phosphate + Octadecanoyl-ACP (n-C18:0ACP) → Acyl carrier protein + 1,2-dioctadecanoyl-sn-glycerol 3-phosphate  (cytosol)
   Genes: WP_050640665.1

44. CDP-diacylglycerol synthetase (n-C18:0) (DASYN180), EC 2.7.7.41
   CTP + H+ + 1,2-dioctadecanoyl-sn-glycerol 3-phosphate → CDP-1,2-dioctadecanoylglycerol + Diphosphate  (cytosol)
   Genes: WP_050638663.1 or WP_050642796.1

45. Phosphatidylglycerol synthase (n-C18:0) (PGSA180), EC 2.7.8.5
   CDP-1,2-dioctadecanoylglycerol + Glycerol 3-phosphate → CMP + H+ + Phosphatidylglycerophosphate (dioctadecanoyl, n-C18:0)  (cytosol)
   Genes: WP_050642454.1 or WP_055153638.1

46. Phosphatidylserine syntase (n-C18:0) (PSSA180), EC 2.7.8.8
   CDP-1,2-dioctadecanoylglycerol + L-Serine → CMP + H+ + Phosphatidylserine (dioctadecanoyl, n-C18:0)  (cytosol)
   Genes: WP_050641275.1

47. Phosphatidylserine decarboxylase (n-C18:0) (PSD180), EC 4.1.1.65
   H+ + Phosphatidylserine (dioctadecanoyl, n-C18:0) → CO2 + Phosphatidylethanolamine (dioctadecanoyl, n-C18:0)  (cytosol)
   Genes: WP_083487045.1

48. Glycerol-3-phosphate acyltransferase (C18:1) (G3PAT181), EC 2.3.1.15
   Glycerol 3-phosphate + Cis-octadec-11-enoyl-[acyl-carrier protein] (n-C18:1) → 1-octadec-11-enoyl-sn-glycerol 3-phosphate + Acyl carrier protein  (cytosol)
   Genes: WP_055151302.1 or WP_083487143.1

49. Glycerol-3-phosphate dehydrogenase (NAD) (G3PD1), EC 1.1.1.94
   Glycerol 3-phosphate + Nicotinamide adenine dinucleotide ⇌ Dihydroxyacetone phosphate + H+ + Nicotinamide adenine dinucleotide - reduced  (cytosol)
   Genes: WP_050642804.1 or WP_055154369.1

50. Lysophospholipase L2 (2-acylglycerophosphotidate, n-C14:0) (LPLIPAL2A140), EC 3.1.1.5
   2-tetradecanoyl-sn-glycerol 3-phosphate + H2O → Glycerol 3-phosphate + 2 H+ + Tetradecanoate (n-C14:0)  (cytosol)

51. 2-acyl-glycerophospho-ethanolamine acyltransferase (n-C14:0) (2AGPEAT140)
   2-Acyl-sn-glycero-3-phosphoethanolamine (n-C14:0) + ATP + Tetradecanoate (n-C14:0) → AMP + Phosphatidylethanolamine (ditetradecanoyl, n-C14:0) + Diphosphate  (cytosol)
   Genes: WP_055151212.1

52. 2-acyl-glycerophospho-glycerol acyltransferase (n-C14:0) (2AGPGAT140)
   2-Acyl-sn-glycero-3-phosphoglycerol (n-C14:0) + ATP + Tetradecanoate (n-C14:0) → AMP + Phosphatidylglycerol (ditetradecanoyl, n-C14:0) + Diphosphate  (cytosol)
   Genes: WP_055151212.1

53. Lysophospholipase L2 (2-acylglycerophosphotidate, n-C16:0) (LPLIPAL2A160), EC 3.1.1.5
   2-hexadecanoyl-sn-glycerol 3-phosphate + H2O → Glycerol 3-phosphate + 2 H+ + Hexadecanoate (n-C16:0)  (cytosol)

54. 2-acyl-glycerophospho-ethanolamine acyltransferase (n-C16:0) (2AGPEAT160), EC 2.3.1.40
   2-Acyl-sn-glycero-3-phosphoethanolamine (n-C16:0) + ATP + Hexadecanoate (n-C16:0) → AMP + Phosphatidylethanolamine (dihexadecanoyl, n-C16:0) + Diphosphate  (cytosol)
   Genes: WP_055151212.1

55. 2-acyl-glycerophospho-glycerol acyltransferase (n-C16:0) (2AGPGAT160)
   2-Acyl-sn-glycero-3-phosphoglycerol (n-C16:0) + ATP + Hexadecanoate (n-C16:0) → AMP + Phosphatidylglycerol (dihexadecanoyl, n-C16:0) + Diphosphate  (cytosol)
   Genes: WP_055151212.1

56. Lysophospholipase L2 (2-acylglycerophosphotidate, n-C16:1) (LPLIPAL2A161)
   2-hexadec-9-enoyl-sn-glycerol 3-phosphate + H2O → Glycerol 3-phosphate + 2 H+ + Hexadecenoate (n-C16:1)  (cytosol)

57. 2-acyl-glycerophospho-ethanolamine acyltransferase (n-C16:1) (2AGPEAT161)
   2-Acyl-sn-glycero-3-phosphoethanolamine (n-C16:1) + ATP + Hexadecenoate (n-C16:1) → AMP + Phosphatidylethanolamine (dihexadec-9enoyl, n-C16:1) + Diphosphate  (cytosol)
   Genes: WP_055151212.1

58. 2-acyl-glycerophospho-glycerol acyltransferase (n-C16:1) (2AGPGAT161)
   2-Acyl-sn-glycero-3-phosphoglycerol (n-C16:1) + ATP + Hexadecenoate (n-C16:1) → AMP + Phosphatidylglycerol (dihexadec-9-enoyl, n-C16:1) + Diphosphate  (cytosol)
   Genes: WP_055151212.1

59. Lysophospholipase L2 (2-acylglycerophosphotidate, n-C18:0) (LPLIPAL2A180), EC 3.1.1.5
   2-octadecanoyl-sn-glycerol 3-phosphate + H2O → Glycerol 3-phosphate + 2 H+ + Octadecanoate (n-C18:0)  (cytosol)

60. 2-acyl-glycerophospho-ethanolamine acyltransferase (n-C18:0) (2AGPEAT180), EC 2.3.1.40
   2-Acyl-sn-glycero-3-phosphoethanolamine (n-C18:0) + ATP + Octadecanoate (n-C18:0) → AMP + Phosphatidylethanolamine (dioctadecanoyl, n-C18:0) + Diphosphate  (cytosol)
   Genes: WP_055151212.1

61. 2-acyl-glycerophospho-glycerol acyltransferase (n-C18:0) (2AGPGAT180)
   2-Acyl-sn-glycero-3-phosphoglycerol (n-C18:0) + ATP + Octadecanoate (n-C18:0) → AMP + Phosphatidylglycerol (dioctadecanoyl, n-C18:0) + Diphosphate  (cytosol)
   Genes: WP_055151212.1

62. Lysophospholipase L2 (2-acylglycerophosphotidate, n-C18:1) (LPLIPAL2A181)
   2-octadec-11-enoyl-sn-glycerol 3-phosphate + H2O → Glycerol 3-phosphate + 2 H+ + Octadecenoate (n-C18:1)  (cytosol)

63. Lysophospholipase L2 (2-acylglycerophosphoethanolamine, n-C14:0) (LPLIPAL2E140)
   2-Acyl-sn-glycero-3-phosphoethanolamine (n-C14:0) + H2O → Sn-Glycero-3-phosphoethanolamine + H+ + Tetradecanoate (n-C14:0)  (cytosol)

64. Glycerophosphodiester phosphodiesterase (Glycerophosphoethanolamine) (GPDDA2), EC 3.1.4.46
   Sn-Glycero-3-phosphoethanolamine + H2O → Ethanolamine + Glycerol 3-phosphate + H+  (cytosol)
   Genes: WP_055149918.1 or WP_055153504.1

65. Lysophospholipase L2 (2-acylglycerophosphoethanolamine, n-C16:0) (LPLIPAL2E160), EC 3.1.1.5
   2-Acyl-sn-glycero-3-phosphoethanolamine (n-C16:0) + H2O → Sn-Glycero-3-phosphoethanolamine + H+ + Hexadecanoate (n-C16:0)  (cytosol)
   Genes: WP_055154394.1

66. Lysophospholipase L2 (2-acylglycerophosphoethanolamine, n-C18:0) (LPLIPAL2E180), EC 3.1.1.5
   2-Acyl-sn-glycero-3-phosphoethanolamine (n-C18:0) + H2O → Sn-Glycero-3-phosphoethanolamine + H+ + Octadecanoate (n-C18:0)  (cytosol)
   Genes: WP_055154394.1

67. Lysophospholipase L2 (2-acylglycerophosphoethanolamine, n-C18:1) (LPLIPAL2E181)
   2-Acyl-sn-glycero-3-phosphoethanolamine (n-C18:1) + H2O → Sn-Glycero-3-phosphoethanolamine + H+ + Octadecenoate (n-C18:1)  (cytosol)

68. Lysophospholipase L2 (2-acylglycerophosphoglycerol, n-C12:0) (LPLIPAL2G120)
   2-Acyl-sn-glycero-3-phosphoglycerol (n-C12:0) + H2O → Dodecanoate (n-C12:0) + Glycerophosphoglycerol + H+  (cytosol)

69. Glycerophosphodiester phosphodiesterase (Glycerophosphoglycerol) (GPDDA4), EC 3.1.4.46
   Glycerophosphoglycerol + H2O → Glycerol + Glycerol 3-phosphate + H+  (cytosol)
   Genes: WP_055149918.1 or WP_055153504.1

70. Lysophospholipase L2 (2-acylglycerophosphoglycerol, n-C14:0) (LPLIPAL2G140)
   2-Acyl-sn-glycero-3-phosphoglycerol (n-C14:0) + H2O → Glycerophosphoglycerol + H+ + Tetradecanoate (n-C14:0)  (cytosol)

71. Lysophospholipase L2 (2-acylglycerophosphoglycerol, n-C14:1) (LPLIPAL2G141)
   2-Acyl-sn-glycero-3-phosphoglycerol (n-C14:1) + H2O → Glycerophosphoglycerol + H+ + Tetradecenoate (n-C14:1)  (cytosol)

72. 2-acyl-glycerophospho-ethanolamine acyltransferase (n-C14:1) (2AGPEAT141)
   2-Acyl-sn-glycero-3-phosphoethanolamine (n-C14:1) + ATP + Tetradecenoate (n-C14:1) → AMP + Phosphatidylethanolamine (ditetradec-7-enoyl, n-C14:1) + Diphosphate  (cytosol)
   Genes: WP_055151212.1

73. 2-acyl-glycerophospho-glycerol acyltransferase (n-C14:1) (2AGPGAT141)
   2-Acyl-sn-glycero-3-phosphoglycerol (n-C14:1) + ATP + Tetradecenoate (n-C14:1) → AMP + Phosphatidylglycerol (ditetradec-7-enoyl, n-C14:1) + Diphosphate  (cytosol)
   Genes: WP_055151212.1

74. Lysophospholipase L2 (2-acylglycerophosphoglycerol, n-C16:0) (LPLIPAL2G160)
   2-Acyl-sn-glycero-3-phosphoglycerol (n-C16:0) + H2O → Glycerophosphoglycerol + H+ + Hexadecanoate (n-C16:0)  (cytosol)

75. Lysophospholipase L2 (2-acylglycerophosphoglycerol, n-C16:1) (LPLIPAL2G161)
   2-Acyl-sn-glycero-3-phosphoglycerol (n-C16:1) + H2O → Glycerophosphoglycerol + H+ + Hexadecenoate (n-C16:1)  (cytosol)

76. Lysophospholipase L2 (2-acylglycerophosphoglycerol, n-C18:0) (LPLIPAL2G180)
   2-Acyl-sn-glycero-3-phosphoglycerol (n-C18:0) + H2O → Glycerophosphoglycerol + H+ + Octadecanoate (n-C18:0)  (cytosol)

77. Lysophospholipase L2 (2-acylglycerophosphoglycerol, n-C18:1) (LPLIPAL2G181)
   2-Acyl-sn-glycero-3-phosphoglycerol (n-C18:1) + H2O → Glycerophosphoglycerol + H+ + Octadecenoate (n-C18:1)  (cytosol)

78. Phosphatidylglycerol phosphate phosphatase (periplasm, n-C14:0) (PGPP120pp), EC 3.1.3.27
   H2O + Phosphatidylglycerophosphate (didodecanoyl, n-C12:0) → Phosphatidylglycerol (didodecanoyl, n-C12:0) + Phosphate  (periplasm)

79. Phospholipase A1 (phosphatidylglycerol, n-C12:0) (periplasm) (PLIPA1G120pp)
   H2O + Phosphatidylglycerol (didodecanoyl, n-C12:0) → 2-Acyl-sn-glycero-3-phosphoglycerol (n-C12:0) + Dodecanoate (n-C12:0) + H+  (periplasm)

80. Phosphatidylglycerol phosphate phosphatase (periplasm, n-C14:0) (PGPP140pp)
   H2O + Phosphatidylglycerophosphate (ditetradecanoyl, n-C14:0) → Phosphatidylglycerol (ditetradecanoyl, n-C14:0) + Phosphate  (periplasm)

81. Phospholipase A1 (phosphatidylglycerol, n-C14:0) (periplasm) (PLIPA1G140pp)
   H2O + Phosphatidylglycerol (ditetradecanoyl, n-C14:0) → 2-Acyl-sn-glycero-3-phosphoglycerol (n-C14:0) + H+ + Tetradecanoate (n-C14:0)  (periplasm)

82. Phosphatidylglycerol phosphate phosphatase (periplasm, n-C14:1) (PGPP141pp)
   H2O + Phosphatidylglycerophosphate (ditetradec-7-enoyl, n-C14:1) → Phosphatidylglycerol (ditetradec-7-enoyl, n-C14:1) + Phosphate  (periplasm)

83. Phospholipase A1 (phosphatidylglycerol, n-C14:1) (periplasm) (PLIPA1G141pp)
   H2O + Phosphatidylglycerol (ditetradec-7-enoyl, n-C14:1) → 2-Acyl-sn-glycero-3-phosphoglycerol (n-C14:1) + H+ + Tetradecenoate (n-C14:1)  (periplasm)

84. Phosphatidylglycerol phosphate phosphatase (periplasm, n-C16:0) (PGPP160pp), EC 3.1.3.27
   H2O + Phosphatidylglycerophosphate (dihexadecanoyl, n-C16:0) → Phosphatidylglycerol (dihexadecanoyl, n-C16:0) + Phosphate  (periplasm)

85. Phospholipase A1 (phosphatidylglycerol, n-C16:0) (periplasm) (PLIPA1G160pp)
   H2O + Phosphatidylglycerol (dihexadecanoyl, n-C16:0) → 2-Acyl-sn-glycero-3-phosphoglycerol (n-C16:0) + H+ + Hexadecanoate (n-C16:0)  (periplasm)

86. Phosphatidylglycerol phosphate phosphatase (periplasm, n-C16:1) (PGPP161pp), EC 3.1.3.27
   H2O + Phosphatidylglycerophosphate (dihexadec-9-enoyl, n-C16:1) → Phosphatidylglycerol (dihexadec-9-enoyl, n-C16:1) + Phosphate  (periplasm)

87. Phospholipase A1 (phosphatidylglycerol, n-C16:1) (periplasm) (PLIPA1G161pp)
   H2O + Phosphatidylglycerol (dihexadec-9-enoyl, n-C16:1) → 2-Acyl-sn-glycero-3-phosphoglycerol (n-C16:1) + H+ + Hexadecenoate (n-C16:1)  (periplasm)

88. Phosphatidylglycerol phosphate phosphatase (periplasm, n-C18:0) (PGPP180pp), EC 3.1.3.27
   H2O + Phosphatidylglycerophosphate (dioctadecanoyl, n-C18:0) → Phosphatidylglycerol (dioctadecanoyl, n-C18:0) + Phosphate  (periplasm)

89. Phospholipase A1 (phosphatidylglycerol, n-C18:0) (periplasm) (PLIPA1G180pp)
   H2O + Phosphatidylglycerol (dioctadecanoyl, n-C18:0) → 2-Acyl-sn-glycero-3-phosphoglycerol (n-C18:0) + H+ + Octadecanoate (n-C18:0)  (periplasm)

90. Phosphatidylglycerol phosphate phosphatase (periplasm, n-C18:1) (PGPP181pp), EC 3.1.3.27
   H2O + Phosphatidylglycerophosphate (dioctadec-11-enoyl, n-C18:1) → Phosphatidylglycerol (dioctadec-11-enoyl, n-C18:1) + Phosphate  (periplasm)

91. Phospholipase A1 (phosphatidylglycerol, n-C18:1) (periplasm) (PLIPA1G181pp)
   H2O + Phosphatidylglycerol (dioctadec-11-enoyl, n-C18:1) → 2-Acyl-sn-glycero-3-phosphoglycerol (n-C18:1) + H+ + Octadecenoate (n-C18:1)  (periplasm)

92. Phospholipase A1 (phosphatidate, n-C12:0) (periplasm) (PLIPA1A120pp), EC 3.1.1.32
   H2O + 1,2-didodecanoyl-sn-glycerol 3-phosphate → 2-dodecanoyl-sn-glycerol 3-phosphate + Dodecanoate (n-C12:0)  (periplasm)

93. Phospholipase A1 (phosphatidate, n-C14:0) (periplasm) (PLIPA1A140pp), EC 3.1.1.32
   H2O + 1,2-ditetradecanoyl-sn-glycerol 3-phosphate → 2-tetradecanoyl-sn-glycerol 3-phosphate + Tetradecanoate (n-C14:0)  (periplasm)

94. Phospholipase A1 (phosphatidate, n-C16:0) (periplasm) (PLIPA1A160pp), EC 3.1.1.32
   H2O + 1,2-dihexadecanoyl-sn-glycerol 3-phosphate → 2-hexadecanoyl-sn-glycerol 3-phosphate + Hexadecanoate (n-C16:0)  (periplasm)

95. Phospholipase A1 (phosphatidate, n-C16:1) (periplasm) (PLIPA1A161pp)
   H2O + 1,2-dihexadec-9-enoyl-sn-glycerol 3-phosphate → 2-hexadec-9-enoyl-sn-glycerol 3-phosphate + Hexadecenoate (n-C16:1)  (periplasm)

96. Phospholipase A1 (phosphatidate, n-C18:0) (periplasm) (PLIPA1A180pp), EC 3.1.1.32
   H2O + 1,2-dioctadecanoyl-sn-glycerol 3-phosphate → 2-octadecanoyl-sn-glycerol 3-phosphate + Octadecanoate (n-C18:0)  (periplasm)

97. Phospholipase A1 (phosphatidate, n-C18:1) (periplasm) (PLIPA1A181pp)
   H2O + 1,2-dioctadec-11-enoyl-sn-glycerol 3-phosphate → 2-octadec-11-enoyl-sn-glycerol 3-phosphate + Octadecenoate (n-C18:1)  (periplasm)

98. Phospholipase A1 (phosphatidylethanolamine, n-C12:0) (periplasm) (PLIPA1E120pp)
   H2O + Phosphatidylethanolamine (didodecanoyl, n-C12:0) → 2-Acyl-sn-glycero-3-phosphoethanolamine (n-C12:0) + Dodecanoate (n-C12:0) + H+  (periplasm)

99. Phospholipase A1 (phosphatidylethanolamine, n-C14:0) (periplasm) (PLIPA1E140pp)
   H2O + Phosphatidylethanolamine (ditetradecanoyl, n-C14:0) → 2-Acyl-sn-glycero-3-phosphoethanolamine (n-C14:0) + H+ + Tetradecanoate (n-C14:0)  (periplasm)

100. Phospholipase A1 (phosphatidylethanolamine, n-C14:1) (periplasm) (PLIPA1E141pp)
   H2O + Phosphatidylethanolamine (ditetradec-7-enoyl, n-C14:1) → 2-Acyl-sn-glycero-3-phosphoethanolamine (n-C14:1) + H+ + Tetradecenoate (n-C14:1)  (periplasm)

101. Phospholipase A1 (phosphatidylethanolamine, n-C16:0) (periplasm) (PLIPA1E160pp), EC 3.1.1.32
   H2O + Phosphatidylethanolamine (dihexadecanoyl, n-C16:0) → 2-Acyl-sn-glycero-3-phosphoethanolamine (n-C16:0) + H+ + Hexadecanoate (n-C16:0)  (periplasm)

102. Phospholipase A1 (phosphatidylethanolamine, n-C16:1) (periplasm) (PLIPA1E161pp)
   H2O + Phosphatidylethanolamine (dihexadec-9enoyl, n-C16:1) → 2-Acyl-sn-glycero-3-phosphoethanolamine (n-C16:1) + H+ + Hexadecenoate (n-C16:1)  (periplasm)

103. Phospholipase A1 (phosphatidylethanolamine, n-C18:0) (periplasm) (PLIPA1E180pp), EC 3.1.1.32
   H2O + Phosphatidylethanolamine (dioctadecanoyl, n-C18:0) → 2-Acyl-sn-glycero-3-phosphoethanolamine (n-C18:0) + H+ + Octadecanoate (n-C18:0)  (periplasm)

104. Phospholipase A1 (phosphatidylethanolamine, n-C18:1) (periplasm) (PLIPA1E181pp)
   H2O + Phosphatidylethanolamine (dioctadec-11-enoyl, n-C18:1) → 2-Acyl-sn-glycero-3-phosphoethanolamine (n-C18:1) + H+ + Octadecenoate (n-C18:1)  (periplasm)

Genes: WP_055151212.1, WP_050640665.1, WP_055151286.1, WP_055153619.1, WP_050638663.1, WP_050642796.1, WP_055151302.1, WP_083487143.1, WP_050642804.1, WP_055154369.1, WP_055149918.1, WP_055153504.1, WP_055154394.1, WP_050642454.1, WP_055153638.1, WP_083487045.1, WP_050641275.1